Clusters of the STRING functional association network
Organism: Blastocystis sp. ATCC 50177/Nand II
Each line gives the genes, then the name.

AV274_5665, AV274_6346, AV274_6424, AV274_6276, AV274_5226, AV274_5960, AV274_5286, AV274_3735, AV274_3361, AV274_3292, AV274_2819, AV274_2432, AV274_2377, AV274_3544, AV274_2231, AV274_3080, AV274_2985, AV274_2482, AV274_1442, AV274_2580, AV274_2221, AV274_1197, AV274_0858, AV274_1982, AV274_1408, AV274_0216, AV274_0764, AV274_0745, AV274_0857, AV274_0042 -> Protein N-linked glycosylation, and Translocon-associated protein (TRAP), alpha subunit
AV274_5665, AV274_6346, AV274_6424, AV274_6276, AV274_5226, AV274_5286, AV274_3361, AV274_3292, AV274_2819, AV274_3544, AV274_3080, AV274_2985, AV274_2482, AV274_1442, AV274_2580, AV274_2221, AV274_0858, AV274_1982, AV274_1408, AV274_0216, AV274_0764, AV274_0745, AV274_0857 -> Protein N-linked glycosylation, and Translocon-associated protein (TRAP), alpha subunit
AV274_6424, AV274_3292, AV274_3544, AV274_1442, AV274_2221, AV274_0858, AV274_1982, AV274_0216, AV274_0745, AV274_0857 -> Oligosaccharyltransferase complex
AV274_1442, AV274_2221, AV274_0858, AV274_1982, AV274_0857 -> Oligosaccharyltransferase complex
AV274_6346, AV274_6276, AV274_3361, AV274_2580, AV274_0764 -> Mannosylation
AV274_5960, AV274_3735, AV274_2432, AV274_2377, AV274_2231, AV274_1197, AV274_0042 -> Dolichol-linked oligosaccharide biosynthetic process, and Synthesis of Dolichyl-phosphate
AV274_4883, AV274_5778, AV274_4169, AV274_5143, AV274_3418, AV274_3378, AV274_2259, AV274_1775, AV274_1682, AV274_1552, AV274_1669 -> Mixed, incl. Post-translational protein targeting to membrane, translocation, and Nicalin
AV274_4883, AV274_5778, AV274_5143, AV274_1775, AV274_1552, AV274_1669 -> Nicalin, and Endoplasmic reticulum calcium ion homeostasis
AV274_4169, AV274_3418, AV274_3378, AV274_2259, AV274_1682 -> Post-translational protein targeting to membrane, translocation, and STE20-related kinase adapter protein alpha/beta-like
AV274_5849, AV274_5197, AV274_0892, AV274_1268, AV274_0469 -> Selenocysteine metabolic process, and Rdx family
AV274_6208, AV274_6103, AV274_5732, AV274_5495, AV274_6237, AV274_5385, AV274_5669, AV274_4548, AV274_4447, AV274_4275, AV274_4258, AV274_5110, AV274_4952, AV274_3477, AV274_2955, AV274_3198, AV274_3814, AV274_2948, AV274_2762, AV274_3445, AV274_3427, AV274_2179, AV274_2535, AV274_1715, AV274_2237, AV274_0963, AV274_0959, AV274_0515, AV274_1337, AV274_1248, AV274_0834, AV274_0417, AV274_0086 -> Hydrolase activity, hydrolyzing O-glycosyl compounds, and Acetylglucosaminyltransferase activity
AV274_5732, AV274_5495, AV274_5385, AV274_5669, AV274_4447, AV274_4258, AV274_5110, AV274_2948, AV274_2762, AV274_3427, AV274_2179, AV274_2535, AV274_1715, AV274_2237, AV274_1248, AV274_0834 -> Glycosphingolipid metabolism, and N-glycan processing
AV274_5732, AV274_5495, AV274_5110, AV274_1715, AV274_0834 -> Beta-galactosidase, and Alpha galactosidase A
AV274_5385, AV274_4258, AV274_2762, AV274_3427, AV274_2535, AV274_2237, AV274_1248 -> N-glycan processing, and Alpha-galactosidase activity
AV274_6208, AV274_6237, AV274_4548, AV274_4952, AV274_3477, AV274_3198, AV274_3814, AV274_0963, AV274_0959, AV274_1337, AV274_0417 -> N-glycan trimming and elongation in the cis-Golgi, and Lysosomal oligosaccharide catabolism
AV274_6237, AV274_3198, AV274_0959, AV274_1337, AV274_0417 -> Mannosyl-oligosaccharide mannosidase activity
AV274_6190, AV274_6229, AV274_5033, AV274_5537, AV274_3827, AV274_2151, AV274_2800, AV274_2891, AV274_2365, AV274_1640, AV274_2583, AV274_1452, AV274_0652, AV274_1296, AV274_1020 -> Glycosphingolipid biosynthesis - lacto and neolacto series, and O-linked glycosylation of mucins
AV274_6190, AV274_6229, AV274_3827, AV274_2800, AV274_2891, AV274_1640, AV274_2583 -> O-linked glycosylation of mucins, and Glycosphingolipid biosynthesis - lacto and neolacto series
AV274_5033, AV274_2151, AV274_2365, AV274_0652, AV274_1296 -> Glycosphingolipid biosynthesis - lacto and neolacto series, and Glycosyltransferase 61
AV274_6404, AV274_6428, AV274_5523, AV274_5119, AV274_3768, AV274_4773, AV274_4163, AV274_3119, AV274_3440, AV274_3709, AV274_2421, AV274_2944, AV274_2872, AV274_1863, AV274_2029, AV274_0378, AV274_0253, AV274_1007, AV274_0147 -> Mixed, incl. Rescue of stalled ribosome, and Protein deubiquitination
AV274_6404, AV274_3768, AV274_4163, AV274_3119, AV274_3440, AV274_2944, AV274_1863, AV274_0253 -> Rescue of stalled ribosome, and RQC complex
AV274_6428, AV274_5523, AV274_5119, AV274_4773, AV274_2421, AV274_2872, AV274_1007 -> Protein deubiquitination, and Zinc finger, UBR-type
AV274_6185, AV274_6024, AV274_5988, AV274_5712, AV274_6574, AV274_6450, AV274_6465, AV274_6079, AV274_5836, AV274_5135, AV274_5140, AV274_6204, AV274_5790, AV274_5345, AV274_5524, AV274_4966, AV274_5124, AV274_4056, AV274_3930, AV274_3823, AV274_4592, AV274_4594, AV274_4369, AV274_3387, AV274_3310, AV274_2936, AV274_3825, AV274_3530, AV274_2611, AV274_2592, AV274_2488, AV274_2518, AV274_2294, AV274_2252, AV274_2101, AV274_2109, AV274_2551, AV274_1635, AV274_2218, AV274_1340, AV274_1270, AV274_0258, AV274_0112, AV274_0838, AV274_1180, AV274_0594, AV274_0546, AV274_0257, AV274_0083 -> Mixed, incl. Nucleotide-sugar transmembrane transport, and Macromolecule depalmitoylation
AV274_6024, AV274_5988, AV274_6574, AV274_6450, AV274_6079, AV274_5135, AV274_5140, AV274_6204, AV274_5790, AV274_5345, AV274_4966, AV274_5124, AV274_4056, AV274_3930, AV274_4369, AV274_3387, AV274_3310, AV274_2936, AV274_3825, AV274_3530, AV274_2611, AV274_2592, AV274_2518, AV274_2252, AV274_2101, AV274_2109, AV274_2218, AV274_1340, AV274_1270, AV274_0112, AV274_0838, AV274_1180, AV274_0594, AV274_0546, AV274_0257 -> Mixed, incl. Pyrimidine nucleotide-sugar transmembrane transport, and Macromolecule depalmitoylation
AV274_5988, AV274_6574, AV274_6450, AV274_6079, AV274_5135, AV274_6204, AV274_5790, AV274_5124, AV274_4056, AV274_3930, AV274_3387, AV274_3310, AV274_3825, AV274_2611, AV274_2101, AV274_2109, AV274_1270, AV274_0838, AV274_1180, AV274_0594, AV274_0546 -> Pyrimidine nucleotide-sugar transmembrane transport, and Aminopeptidase activity
AV274_6574, AV274_5135, AV274_6204, AV274_5790, AV274_5124, AV274_4056, AV274_3930, AV274_3825, AV274_2611, AV274_2101, AV274_0838 -> Aminopeptidase, and Peptidase M3A/M3B
AV274_6574, AV274_5124, AV274_4056, AV274_3930, AV274_2611 -> Peptidase S9, prolyl oligopeptidase, catalytic domain, and Metalloaminopeptidase activity
AV274_5988, AV274_6450, AV274_6079, AV274_3387, AV274_3310, AV274_2109, AV274_1270, AV274_1180, AV274_0594, AV274_0546 -> Pyrimidine nucleotide-sugar transmembrane transport, and Aminopeptidase P, N-terminal
AV274_6450, AV274_6079, AV274_2109, AV274_0594, AV274_0546 -> Nucleotide-sugar transporter, and Aminopeptidase P, N-terminal
AV274_6295, AV274_6235, AV274_5596, AV274_5357, AV274_3526, AV274_3189, AV274_1647, AV274_1600, AV274_1772, AV274_0191 -> Mixed, incl. Organellar large ribosomal subunit, and Ribosomal protein S2
AV274_5345, AV274_4966, AV274_4369, AV274_2936, AV274_2252, AV274_2218, AV274_0112 -> Macromolecule depalmitoylation, and Thioesterase superfamily
AV274_6295, AV274_5596, AV274_5357, AV274_3526, AV274_1600 -> Mixed, incl. Plastid, and Organellar large ribosomal subunit
AV274_5712, AV274_6465, AV274_5836, AV274_4592, AV274_4594, AV274_2488, AV274_2294, AV274_2551, AV274_0258, AV274_0083 -> Sugar phosphate transporter domain, and Mannose-P-dolichol utilization defect 1 protein
AV274_5836, AV274_4594, AV274_2294, AV274_2551, AV274_0083 -> EamA-like transporter family, and UAA transporter family
AV274_6550, AV274_6071, AV274_5921, AV274_6383, AV274_5329, AV274_6033, AV274_6368, AV274_4658, AV274_4146, AV274_4066, AV274_4767, AV274_3700, AV274_4400, AV274_3698, AV274_4512, AV274_4134, AV274_4001, AV274_3849, AV274_3874, AV274_3954, AV274_3437, AV274_3447, AV274_3351, AV274_2425, AV274_3078, AV274_1710, AV274_1129, AV274_0974, AV274_0982, AV274_1021, AV274_1284, AV274_1258, AV274_0522, AV274_0389, AV274_0410, AV274_0139 -> Ion transmembrane transport, and Insertion of tail-anchored proteins into the endoplasmic reticulum membrane
AV274_6071, AV274_6383, AV274_5329, AV274_6033, AV274_6368, AV274_4658, AV274_4146, AV274_3700, AV274_4400, AV274_4134, AV274_4001, AV274_3849, AV274_3874, AV274_3954, AV274_3437, AV274_3447, AV274_3351, AV274_2425, AV274_3078, AV274_1129, AV274_0974, AV274_0982, AV274_1258, AV274_0389, AV274_0410 -> Secondary active transmembrane transporter activity, and Insertion of tail-anchored proteins into the endoplasmic reticulum membrane
AV274_6383, AV274_5329, AV274_4658, AV274_4146, AV274_4134, AV274_3874, AV274_3078, AV274_1129, AV274_0982, AV274_0389 -> Phosphate transport, and Solute carrier family 13
AV274_5329, AV274_4658, AV274_4146, AV274_4134, AV274_1129 -> Solute carrier family 13, and Phosphate transport
AV274_6033, AV274_6368, AV274_3700, AV274_4001, AV274_3849, AV274_3954, AV274_3437, AV274_3447, AV274_2425, AV274_0974, AV274_1258, AV274_0410 -> Anion:anion antiporter activity, and Insertion of tail-anchored proteins into the endoplasmic reticulum membrane
AV274_6368, AV274_3700, AV274_3447, AV274_2425, AV274_1258 -> Insertion of tail-anchored proteins into the endoplasmic reticulum membrane, and Sodium/potassium/calcium exchanger
